CDP-diacylglycerol biosynthesis in Spiribacter salilacus

Class: Phospholipid metabolism. Proteins placed by automatic annotation (unreviewed entries).

Sub-pathway: CDP-diacylglycerol from sn-glycerol 3-phosphate
Step 3 of 3: phosphatidate cytidylyltransferase (EC 2.7.7.41). Genes: GH984_00580 (A0A6N7QPZ6)
  a 1,2-diacyl-sn-glycero-3-phosphate + CTP + H(+) = a CDP-1,2-diacyl-sn-glycerol + diphosphate [RHEA:16229]
